Pathway: Endocytosis - Desulfosarcina widdelii
KEGG pathway dwd04144
Organism: Desulfosarcina widdelii (Prokaryotes > Bacteria > Thermodesulfobacteriota > Desulfosarcina)
The steps and any description are KEGG's general ones. This genome's genes are matched to them by orthology.
Class: Cellular Processes > Transport and catabolism

Endocytosis is a mechanism for cells to remove ligands, nutrients, and plasma membrane (PM) proteins, and lipids from the cell surface, bringing them into the cell interior. Transmembrane proteins entering through clathrin-dependent endocytosis (CDE) have sequences in their cytoplasmic domains that bind to the APs (adaptor-related protein complexes) and enable their rapid removal from the PM. In addition to APs and clathrin, there are numerous accessory proteins including dynamin. Depending on the various proteins that enter the endosome membrane, these cargoes are sorted to distinct destinations. Some cargoes, such as nutrient receptors, are recycled back to the PM. Ubiquitylated membrane proteins, such as activated growth-factor receptors, are sorted into intraluminal vesicles and eventually end up in the lysosome lumen via multivesicular endosomes (MVEs). There are distinct mechanisms of clathrin-independent endocytosis (CIE) depending upon the cargo and the cell type.

## Genes
- DSCW_55880: phospholipase [K01115; EC 3.1.4.4]
